Organism: Metarhizium acridum CQMa 102. Proteins placed by automatic annotation (unreviewed entries).

Other members. Genes: MAC_01737 (E9DVT9)

Pathway: biotin biosynthesis (cofactor biosynthesis) in Metarhizium acridum CQMa 102.
